Organism: Mesorhizobium sangaii. Proteins placed by automatic annotation (unreviewed entries).

Member: N-acetylmuramic acid 6-phosphate etherase (EC 4.2.1.126). Genes: murQ (HNQ71_001132, A0A841P6L5)
  N-acetyl-D-muramate 6-phosphate + H2O = N-acetyl-D-glucosamine 6-phosphate + (R)-lactate [RHEA:26410]

Pathway: N-acetylmuramate degradation (amino-sugar metabolism) in Mesorhizobium sangaii.
